(R)-pantothenate biosynthesis in Candidatus Tachikawaea gelatinosa

Class: Cofactor biosynthesis. Proteins placed by automatic annotation (unreviewed entries).

Sub-pathway: (R)-pantoate from 3-methyl-2-oxobutanoate
Step 1 of 2: 3-methyl-2-oxobutanoate hydroxymethyltransferase (EC 2.1.2.11). Genes: panB (TGUWTKB_3910, A0A090AJJ6)
  (6R)-5,10-methylene-5,6,7,8-tetrahydrofolate + 3-methyl-2-oxobutanoate + H2O = 2-dehydropantoate + (6S)-5,6,7,8-tetrahydrofolate [RHEA:11824]
